Nectria haematococca mpVI 77-13-4 (Necha2)
==========================================

Carbohydrate-active enzymes of this genome, by CAZy family (JGI protein ids).
Taxonomy ID: 70791
Lineage: cellular organisms; Eukaryota; Opisthokonta; Fungi; Dikarya; Ascomycota; saccharomyceta; Pezizomycotina; leotiomyceta; sordariomyceta; Sordariomycetes; Hypocreomycetidae; Hypocreales; Nectriaceae; Fusarium; Fusarium solani species complex; [Nectria] haematococca; [Nectria] haematococca mpVI
PMID: 19714214
Glycoside Hydrolases (GH) in 351 proteins; GlycosylTransferases (GT) in 124 proteins; Polysaccharide Lyases (PL) in 39 proteins; Carbohydrate Esterases (CE) in 34 proteins; Auxiliary Activitys (AA) in 87 proteins; Carbohydrate-Binding Modules (CBM) in 83 proteins

GH1 (5): 91617; 98508; 37665; 53829; 49927
GH2 (11): 106593; 106524; 56051; 123301; 56078; 90428; 54019; 122390; 70170; 106289; 82876
GH3 (38): 86986; 105969; 88556; 54877; 61525; 39290; 44831; 55920; 56640; 35408; 106576; 70519; 96422; 77768; 122418; 90516; 77126; 84017; 56711; 72948; 39687; 21273; 97001; 52477; 85563; 86579; 51328; 91612; 87950; 94882; 39407; 105864; 123279; 122923; 55015; 85035; 86655; 35749
GH5 (16): 70188; 52792; 45404; 106281; 105936; 106567; 48184; 91874; 39138; 90120; 55882; 45063; 47058; 46782; 89136; 30163
GH5+CBM1 (1): 105868
GH7 (1): 42608
GH7+CBM1 (2): 52498; 98804
GH10 (3): 86582; 25306; 39302
GH11 (2): 106153; 19304
GH11+CBM1 (1): 34530
GH12 (6): 48733; 123252; 106477; 122895; 7134; 29778
GH13 (7): 52845; 105966; 74531; 96509; 51674; 101162; 40401
GH13+GH133 (1): 99118
GH15 (1): 57330
GH15+CBM20 (1): 92513
GH16 (20): 44066; 94110; 105945; 28207; 66036; 80733; 122939; 123099; 38694; 63674; 40651; 59279; 79097; 68445; 88735; 7448; 99064; 106160; 51855; 122771
GH17 (6): 5675; 106419; 123314; 70623; 123075; 122449
GH18 (14): 49128; 48346; 122567; 46346; 55194; 55178; 34684; 31166; 16652; 75748; 90287; 68934; 106207; 48349
GH18+CBM18+GH18 (1): 105955
GH20 (4): 105798; 56740; 89921; 50509
GH23 (1): 106250
GH24 (3): 94402; 81573; 55896
GH27 (1): 78539
GH27+CBMnc (1): 102022
GH28 (11): 39724; 106457; 86151; 44944; 87786; 53111; 97800; 90495; 106547; 48173; 86762
GH31 (9): 53985; 91377; 70633; 84195; 42384; 49539; 36682; 97708; 53871
GH32 (5): 77788; 53858; 48604; 96948; 41174
GH33 (2): 44471; 55898
GH35 (8): 43143; 88793; 91596; 106625; 56739; 81117; 53688; 34237
GH36 (2): 31188; 87127
GH37 (2): 70989; 61064
GH38 (1): 123325
GH39 (1): 47861
GH43 (16): 82505; 93138; 35028; 86206; 18397; 45781; 84732; 91094; 53602; 91030; 52351; 6183; 106256; 35135; 87724; 98469
GH43+CBM32 (1): 87046
GH43+CBM35 (2): 85250; 64756
GH43+CBM91 (13): 106013; 40143; 13630; 84319; 35875; 105968; 52372; 89525; 90511; 54713; 95941; 74000; 87526
GH45+CBM1 (1): 94623
GH47 (10): 106029; 123345; 123234; 90164; 75646; 31115; 34170; 105779; 65867; 105814
GH49 (1): 106397
GH51 (4): 44713; 93118; 106349; 91575
GH53 (1): 40212
GH54+CBM42 (1): 95359
GH55 (5): 1063; 87984; 32673; 106587; 106067
GH62 (2): 34899; 34339
GH63 (1): 96381
GH64 (2): 94692; 95637
GH71 (2): 106231; 19687
GH71+CBM18 (1): 79819
GH71+CBM24+CBM24 (1): 104887
GH71+CBM24+CBM24+CBM24 (1): 106486
GH72 (2): 123323; 61302
GH72+CBM43 (1): 72498
GH74 (1): 53608
GH75 (2): 106145; 94265
GH76 (7): 34132; 123408; 123229; 101462; 35107; 33506; 106489
GH78 (12): 87874; 44783; 106099; 71326; 85320; 106550; 85306; 54511; 45470; 82225; 84396; 85493
GH79 (2): 77360; 122999
GH81 (1): 99620
GH88 (5): 94724; 37406; 82453; 46102; 25773
GH93 (4): 26207; 55960; 52396; 105952
GH95 (3): 105964; 122680; 88794
GH105 (4): 46339; 40704; 52013; 106608
GH114 (4): 100455; 28074; 94973; 74418
GH115 (2): 39598; 95198
GH125 (2): 36723; 70007
GH127 (3): 44741; 89872; 86976
GH128 (4): 64367; 98877; 77333; 94251
GH132 (2): 98634; 76364
GH134 (1): 89135
GH135 (2): 7938; 86409
GH146 (1): 97856
GH152 (1): 36233
GH154 (4): 48880; 51980; 29733; 46225
GH162 (1): 97855
GH172 (1): 48881
GHnc (8): 94041; 61287; 90234; 123248; 105851; 67676; 47297; 97154
GT1 (20): 44809; 47739; 123226; 52204; 95258; 30546; 77123; 105836; 23495; 99796; 56998; 122767; 35090; 29802; 106135; 34680; 106438; 75745; 106113; 54810
GT2 (17): 39578; 44215; 102013; 32764; 49923; 106088; 79588; 123231; 52578; 105894; 94136; 106423; 61264; 73104; 123074; 69633; 75341
GT3 (1): 71857
GT4 (6): 123394; 30261; 44020; 45203; 90275; 40332
GT8 (6): 39806; 123235; 79931; 100696; 41691; 79932
GT15 (5): 99132; 61967; 105927; 106504; 48978
GT17 (1): 95451
GT20 (3): 73084; 57816; 104055
GT21 (1): 123410
GT22 (4): 83765; 105807; 60224; 90850
GT24 (1): 37444
GT31 (2): 105900; 105871
GT32 (9): 88959; 123337; 51853; 105919; 26612; 106087; 55741; 106413; 122645
GT33 (1): 91181
GT34 (2): 47684; 38877
GT35 (1): 58355
GT39 (3): 36117; 65195; 31759
GT41 (1): 105493
GT48 (2): 59665; 88969
GT50 (1): 65925
GT57 (2): 123177; 95467
GT58 (1): 57958
GT59 (1): 32266
GT62 (3): 106189; 69539; 123326
GT64 (2): 45533; 84083
GT66 (1): 122272
GT69 (4): 85594; 123357; 90076; 76525
GT71 (3): 40655; 122455; 75617
GT76 (1): 33109
GT90 (5): 100333; 80261; 104179; 69762; 89837
GTnc (14): 106134; 106589; 52965; 93252; 106463; 53206; 48936; 35231; 91551; 75012; 39691; 75486; 5407; 37230
PL1 (13): 82428; 52708; 16877; 30203; 34871; 122319; 52500; 54179; 122787; 78318; 80736; 44358; 58553
PL1+CBM1 (1): 106390
PL3 (10): 82994; 52994; 97410; 8181; 106365; 77271; 44441; 71437; 44623; 62414
PL4 (5): 106401; 31607; 83049; 106167; 106373
PL7 (1): 94021
PL9 (1): 52321
PL11 (1): 34851
PL20 (1): 52969
PL26 (2): 52435; 45477
PL38 (1): 86645
PL42 (2): 43140; 90817
CE1 (1): 106573
CE2 (1): 97898
CE3 (1): 28639
CE4 (4): 8266; 95419; 105823; 122597
CE5 (7): 55040; 105849; 30450; 122630; 8492; 75409; 81019
CE5+CBM1 (1): 94022
CE8 (3): 52485; 105951; 106465
CE8+CE8+CE8+CE8+CE8 (1): 97233
CE9 (2): 122417; 67362
CE12 (2): 41392; 49778
CE16 (4): 37087; 45774; 97679; 42356
CEnc (4): 93179; 74545; 106081; 33967
AA1 (13): 64357; 82322; 82321; 70605; 33688; 86298; 50101; 53037; 72877; 93139; 80719; 38678; 52718
AA2 (2): 4582; 89932
AA3 (31): 53917; 78826; 96512; 2320; 95080; 35279; 83489; 86331; 58644; 82473; 77781; 41810; 52478; 101489; 87433; 94976; 92276; 44058; 39574; 85373; 76904; 87809; 97832; 94455; 45566; 87097; 98136; 46494; 87530; 54093; 40617
AA4 (7): 40463; 79668; 82171; 43965; 89357; 55397; 63237
AA5 (1): 52943
AA6 (1): 103025
AA7 (3): 47477; 39816; 79719
AA8+AA3 (3): 97564; 97389; 37056
AA9 (10): 27580; 19032; 7634; 103611; 33435; 96284; 100325; 42146; 106448; 44104
AA9+CBM1 (1): 54993
AA9+CBM18 (1): 90893
AA11 (5): 44080; 105522; 96270; 103191; 85135
AA12 (1): 66818
AA13+CBM20 (1): 83307
AA14 (1): 42462
AA16 (1): 8620
CBM1 (1): 75717
CBM1+GH5 (1): 97581
CBM1+GH6 (1): 73991
CBM1+PL3 (1): 41889
CBM18 (1): 91549
CBM18+CBM18 (1): 82704
CBM18+CBM18+CBM18 (1): 85159
CBM18+CBM18+CBM18+GH18 (1): 45570
CBM18+CBM18+GH18 (5): 40172; 51570; 53983; 81104; 106586
CBM18+CE4+CBM18 (1): 96457
CBM18+CE4+CBM18+CBM18 (1): 93052
CBM18+GH16 (1): 123363
CBM18+GH18 (3): 106591; 3212; 106084
CBM21 (2): 68870; 106502
CBM24 (1): 106174
CBM32+AA5 (2): 98409; 122595
CBM38+GH32 (1): 122843
CBM48 (1): 104398
CBM48+GH13 (1): 63014
CBM50 (6): 55547; 97257; 66955; 84348; 86238; 90567
CBM50+CBM50 (2): 55494; 87919
CBM50+CBM50+CBM18+GH18 (3): 123214; 86897; 11453
CBM50+CBM50+CBM50+CBM50 (2): 56796; 42325
CBM63 (3): 42444; 93246; 28747
CBM87+CE18 (1): 45195
CBMnc (2): 48705; 75906